# mTOR signaling pathway - Drosophila mojavensis
KEGG pathway dmo04150
Organism: Drosophila mojavensis (Eukaryotes > Animals > Insects > Diptera)
Projected from a reference pathway through KEGG orthologs, so not all of it need apply to this organism.
Class: Environmental Information Processing > Signal transduction

The mammalian (mechanistic) target of rapamycin (mTOR) is a highly conserved serine/threonine protein kinase, which exists in two complexes termed mTOR complex 1 (mTORC1) and 2 (mTORC2). mTORC1 contains mTOR, Raptor, PRAS40, Deptor, mLST8, Tel2 and Tti1. mTORC1 is activated by the presence of growth factors, amino acids, energy status, stress and oxygen levels to regulate several biological processes, including lipid metabolism, autophagy, protein synthesis and ribosome biogenesis. On the other hand, mTORC2, which consists of mTOR, mSin1, Rictor, Protor, Deptor, mLST8, Tel2 and Tti1, responds to growth factors and controls cytoskeletal organization, metabolism and survival.

Interactions and regulation (reference wiring, genes placed by orthology):
- Key: -> activation, -| inhibition, => induced expression, =| repressed expression, --- binding, -+- dissociation, ..> indirect effect, -/- lost interaction, ... state change.
- Dmoj_GI18088 [ATPeV1A] group (Dmoj_GI18088 [ATPeV1A], Dmoj_GI18089 [ATPeV1A], Dmoj_GI19629 [ATPeV1C], Dmoj_GI15892 [ATPeV1D], Dmoj_GI18533 [ATPeV1D], Dmoj_GI20255 [ATPeV1D], Dmoj_GI23674 [ATPeV1E], Dmoj_GI16267 [ATPeV1F], Dmoj_GI23969 [ATPeV1F], Dmoj_GI24384 [ATPeV1F], Dmoj_GI24620 [ATPeV1G]) -> Dmoj_GI20129 [LAMTOR2]/Dmoj_GI17925 [LAMTOR3]/Dmoj_GI10992 [LAMTOR5]
- Dmoj_GI20129 [LAMTOR2]/Dmoj_GI17925 [LAMTOR3]/Dmoj_GI10992 [LAMTOR5] -> the complex of Dmoj_GI24512 [RRAGA_B] + Dmoj_GI20265 [RRAGC_D]
- Dmoj_GI12064 [FNIP2] --- Dmoj_GI13239 [FLCN]
- the complex of Dmoj_GI13239 [FLCN] + Dmoj_GI12064 [FNIP2] -> the complex of Dmoj_GI24512 [RRAGA_B] + Dmoj_GI20265 [RRAGC_D]
- Dmoj_GI24512 [RRAGA_B] --- Dmoj_GI20265 [RRAGC_D]

Genes:
- Dmoj_GI11350: uncharacterized protein [K13780]
- Dmoj_GI14864: uncharacterized protein, isoform
- Dmoj_GI23274: uncharacterized protein, isoform
- Dmoj_GI10226: uncharacterized protein, isoform
- Dmoj_GI18088: uncharacterized protein [K02145; EC 7.1.2.2]
- Dmoj_GI18089: uncharacterized protein [K02145; EC 7.1.2.2]
- Dmoj_GI21237: uncharacterized protein, isoform
- Dmoj_GI24752: uncharacterized protein, isoform
- Dmoj_GI19629: uncharacterized protein [K02148]
- Dmoj_GI15892: uncharacterized protein [K02149]
- Dmoj_GI18533: uncharacterized protein [K02149]
- Dmoj_GI20255: uncharacterized protein [K02149]
- Dmoj_GI23674: uncharacterized protein [K02150]
- Dmoj_GI16267: uncharacterized protein [K02151]
- Dmoj_GI23969: uncharacterized protein [K02151]
- Dmoj_GI24384: uncharacterized protein [K02151]
- Dmoj_GI24620: uncharacterized protein [K02152]
- Dmoj_GI21354: uncharacterized protein, isoform
- Dmoj_GI11328: uncharacterized protein, isoform
- Dmoj_GI20129: uncharacterized protein [K20398]
- Dmoj_GI17925: uncharacterized protein [K04370]
- Dmoj_GI10992: uncharacterized protein [K16344]
- Dmoj_GI13239: uncharacterized protein [K09594]
- Dmoj_GI12064: uncharacterized protein [K20401]
- Dmoj_GI24512: uncharacterized protein [K16185]
- Dmoj_GI20265: uncharacterized protein [K16186]
- Dmoj_GI21560: uncharacterized protein, isoform
- Dmoj_GI20394: uncharacterized protein [K14299]
- Dmoj_GI22331: uncharacterized protein [K20408]
- Dmoj_GI17068: uncharacterized protein [K20409]
- Dmoj_moj137 (Dmoj_GI23988): moj137 [K14004]
- Dmoj_GI16720: uncharacterized protein, isoform
